Organism: Lactuca sativa
Source: MapMan bin assignment (PLAZA 5.0)

Genes assigned to this bin (17):
Lsat_1_v5_gn_2_51941 Lsat_1_v5_gn_2_64621 Lsat_1_v5_gn_3_23420 Lsat_1_v5_gn_4_108960 Lsat_1_v5_gn_4_108980 Lsat_1_v5_gn_5_21360 Lsat_1_v5_gn_5_21400 Lsat_1_v5_gn_5_21621 Lsat_1_v5_gn_5_54661 Lsat_1_v5_gn_5_54841 Lsat_1_v5_gn_5_56320 Lsat_1_v5_gn_5_91720 Lsat_1_v5_gn_7_49641 Lsat_1_v5_gn_8_61781 Lsat_1_v5_gn_8_61861 Lsat_1_v5_gn_8_62021 Lsat_1_v5_gn_8_63941

MapMan bin: Cytoskeleton organisation > microfilament network > actin polymerisation > formin actin filament elongation factor activities > group-II formin
Identifier: 20.2.2.6.2
Parent bin: Cytoskeleton organisation > microfilament network > actin polymerisation > formin actin filament elongation factor activities
